Gut microbiome atlas model msp_0515: Selenocompound metabolism
Organism: unclassified Clostridium (metagenomic species pangenome msp_0515)
6 reactions.
The model file names no subsystems; reactions are grouped by the subsystem or pathway that their identifiers have in BiGG, VMH, KEGG or MetaCyc, so a group may be only a fragment of its pathway.

1. Selenomethionine methanethiol-lyase (deaminating), EC 4.4.1.11
   H2O + Selenomethionine <-> NH3 + 2-Oxobutyrate + Methaneselenol  (cytosol)

2. O-Succinyl-L-homoserine succinate-lyase (adding cysteine), EC 2.5.1.48
   Selenocysteine + O-Succinylhomoserine <-> Succinate + H+ + Selenocystathionine  (cytosol)

3. Selenocystathionine L-homocysteine-lyase (deaminating), EC 4.4.1.8
   H2O + Selenocystathionine -> NH3 + Pyruvate + Selenohomocysteine  (cytosol)

4. O-Phosphorylhomoserine succinate-lyase (adding cysteine), EC 2.5.1.48
   Selenocysteine + O-Phosphorylhomoserine <-> Phosphate + H+ + Selenocystathionine  (cytosol)

5. Hydrogen selenide:NADP+ oxidoreductase, EC 1.8.1.-
   3 NADPH + 3 H+ + Selenite -> 3 H2O + 3 NADP + Selenide  (cytosol)

6. ATP:selenide, water phosphotransferase, EC 2.7.9.3
   H2O + ATP + Selenide <-> Phosphate + AMP + 2 H+ + Selenophosphate  (cytosol)